Organism: Palleronia aestuarii. Proteins placed by automatic annotation (unreviewed entries).

Sub-pathway: alpha-ribazole from 5,6-dimethylbenzimidazole
Step 1 of 2: nicotinate-nucleotide--dimethylbenzimidazole phosphoribosyltransferase (EC 2.4.2.21). Genes: cobT (LX81_02302, A0A2W7N7J1)
  5,6-dimethylbenzimidazole + nicotinate beta-D-ribonucleotide = alpha-ribazole 5'-phosphate + nicotinate + H(+) [RHEA:11196]

Pathway: alpha-ribazole biosynthesis (nucleoside biosynthesis) in Palleronia aestuarii.
